Tyrosine metabolism in Nocardia jiangxiensis NBRC 101359
Subsystem of EMBL GEMs Nocardia jiangxiensis NBRC 101359, a genome-scale metabolic model of Nocardia jiangxiensis NBRC 101359. It holds 7 reactions and 7 genes.
The model file names no subsystems; reactions are grouped by the subsystem or pathway that their identifiers have in BiGG, VMH, KEGG or MetaCyc, so a group may be only a fragment of its pathway.

1. 4 Hydroxyphenylpyruvateoxygen oxidoreductase, EC 1.13.11.27
   3-(4-Hydroxyphenyl)pyruvate + O2 → CO2 + Homogentisate  (cytosol)
   Genes: WP_040818933.1

2. Homogentisateoxygen 1 2 oxidoreductase  decyclizing, EC 1.13.11.5
   O2 + Homogentisate → H+ + 4 Maleylacetoacetate  (cytosol)
   Genes: WP_040830433.1

3. Maleylacetoacetate isomerase, EC 5.2.1.2
   4 Maleylacetoacetate → 4 Fumarylacetoacetate  (cytosol)

4. Fumarylacetoacetase, EC 3.7.1.2
   H2O + 4 Fumarylacetoacetate → Acetoacetate + Fumarate + H+  (cytosol)
   Genes: WP_051193615.1

5. 5 carboxymethyl 2 hydroxymuconate delta isomerase, EC 5.3.3.10
   5-Carboxymethyl-2-hydroxymuconate → 5-Carboxy-2-oxohept-3-enedioate  (cytosol)

6. 2-hydroxyhepta-2,4-diene-1,7-dioate isomerase
   2-Hydroxyhepta-2-4-dienedioate ⇌ 2-Oxohept-3-ene-1,7-dioate  (cytosol)
   Genes: WP_051194271.1 or WP_083896136.1

7. 2-oxo-hept-3-ene-1,7-dioate hydratase, EC 4.2.1.-
   H2O + 2-Oxohept-3-ene-1,7-dioate → 2,4-Dihydroxyhept-2-enedioate  (cytosol)
   Genes: WP_040822701.1 or WP_051193663.1